A KEGG organism pathway
Organism: Bacillus halotolerans (Prokaryotes > Bacteria > Bacilli > Bacillus)
Projected from a reference pathway through KEGG orthologs, so not all of it need apply to this organism.
Only part of this genome's gene assignments is listed here.

[Reaction sequence 1 (genes listed for only part of it)]
(1) L-Aspartate => 4-Phospho-L-aspartate. ATP + L-Aspartate <=> ADP + 4-Phospho-L-aspartate (R00480, EC 2.7.2.4). Catalysed by aspartate kinase: DIC78_01005, DIC78_08065, DIC78_17395.
(2) 4-Phospho-L-aspartate => L-Aspartate 4-semialdehyde. L-Aspartate 4-semialdehyde + Orthophosphate + NADP+ <=> 4-Phospho-L-aspartate + NADPH + H+ (R02291, EC 1.2.1.11). Catalysed by aspartate-semialdehyde dehydrogenase: asd (DIC78_01010).
(3) L-Aspartate 4-semialdehyde => (2S,4S)-4-Hydroxy-2,3,4,5-tetrahydrodipicolinate. L-Aspartate 4-semialdehyde + Pyruvate <=> (2S,4S)-4-Hydroxy-2,3,4,5-tetrahydrodipicolinate + H2O (R10147, EC 4.3.3.7). Catalysed by 4-hydroxy-tetrahydrodipicolinate synthase: DIC78_01000.
(4) (2S,4S)-4-Hydroxy-2,3,4,5-tetrahydrodipicolinate => 2,3,4,5-Tetrahydrodipicolinate. Reaction R04198 or R04199.
(5) 2,3,4,5-Tetrahydrodipicolinate => N-Acetyl-L-2-amino-6-oxopimelate. 2,3,4,5-Tetrahydrodipicolinate + Acetyl-CoA + H2O <=> N-Acetyl-L-2-amino-6-oxopimelate + CoA (R04364, EC 2.3.1.89). Catalysed by tetrahydrodipicolinate N-acetyltransferase: dapD (DIC78_02325).
(6) N-Acetyl-L-2-amino-6-oxopimelate => N6-Acetyl-LL-2,6-diaminoheptanedioate. Reaction R04467.
(7) N6-Acetyl-LL-2,6-diaminoheptanedioate <=> LL-2,6-Diaminoheptanedioate. Reaction R02733.
(8) LL-2,6-Diaminoheptanedioate <=> meso-2,6-Diaminoheptanedioate. Reaction R02735.
(9) meso-2,6-Diaminoheptanedioate => L-Lysine. meso-2,6-Diaminoheptanedioate <=> L-Lysine + CO2 (R00451, EC 4.1.1.20). Catalysed by diaminopimelate decarboxylase: lysA (DIC78_19795).

[Further reactions]
* N-Succinyl-LL-2,6-diaminoheptanedioate => LL-2,6-Diaminoheptanedioate. N-Succinyl-LL-2,6-diaminoheptanedioate + H2O <=> Succinate + LL-2,6-Diaminoheptanedioate (R02734, EC 3.5.1.18). Catalysed by succinyl-diaminopimelate desuccinylase: DIC78_16600.
* L-Homoserine <=> L-Aspartate 4-semialdehyde. L-Homoserine + NAD+ <=> L-Aspartate 4-semialdehyde + NADH + H+ (R01773, EC 1.1.1.3). Catalysed by homoserine dehydrogenase: DIC78_15070.
* L-Homoserine <=> L-Aspartate 4-semialdehyde. L-Homoserine + NADP+ <=> L-Aspartate 4-semialdehyde + NADPH + H+ (R01775, EC 1.1.1.3). Catalysed by homoserine dehydrogenase: DIC78_15070.

Name of this pathway: Lysine biosynthesis - Bacillus halotolerans
KEGG pathway bht00300
Class: Metabolism > Amino acid metabolism

[Modules complete in this genome]
* Lysine biosynthesis, acetyl-DAP pathway, aspartate => lysine (M00525)
